# Lipid metabolism > lipid degradation > phospholipase activities > phospholipase A1 activities

Organism: Chenopodium quinoa
Source: MapMan bin assignment (PLAZA 5.0)

Lipid metabolism > lipid degradation > phospholipase activities > phospholipase A1 activities > phospholipase A1 (PC-PLA1) (27):
- AUR62001101
- AUR62013749
- AUR62019324
- AUR62023402
- AUR62024062
- AUR62024066
- AUR62029592
- AUR62029594
- AUR62029598
- AUR62031160
- AUR62031163
- AUR62031164
- AUR62031170
- AUR62032254
- AUR62036574
- AUR62036577
- AUR62036578
- AUR62038645
- AUR62041739
- LOC110684738 (phospholipase A(1) DAD1, chloroplastic-like)
- LOC110709113 (phospholipase A1-IIdelta-like)
- LOC110725046 (phospholipase A1-IIgamma-like)
- LOC110728135 (phospholipase A1-Igamma1, chloroplastic-like)
- LOC110730326 (phospholipase A1-Ibeta2, chloroplastic-like)
- LOC110732391 (phospholipase A1-Ibeta2, chloroplastic-like)
- LOC110734411 (phospholipase A1-Igamma2, chloroplastic-like)
- LOC110736244 (phospholipase A1-Igamma3, chloroplastic-like)

Lipid metabolism > lipid degradation > phospholipase activities > phospholipase A1 activities > phospholipase A1 (PA-PLA1) (2):
LOC110682785, LOC110696508

Lipid metabolism > lipid degradation > phospholipase activities > phospholipase A1 activities > phosphatidylglycerol lipase (PLIP1) (4):
- LOC110733070 (uncharacterized LOC110733070)
- LOC110714475 (uncharacterized LOC110714475)
- LOC110734323 (uncharacterized LOC110734323)
- LOC110725163 (uncharacterized LOC110725163)

Identifier: 5.7.2.1
Parent bin: Lipid metabolism > lipid degradation > phospholipase activities
Child terms with annotated genes: Lipid metabolism > lipid degradation > phospholipase activities > phospholipase A1 activities > phospholipase A1 (PC-PLA1) (27); Lipid metabolism > lipid degradation > phospholipase activities > phospholipase A1 activities > phospholipase A1 (PA-PLA1) (2); Lipid metabolism > lipid degradation > phospholipase activities > phospholipase A1 activities > phosphatidylglycerol lipase (PLIP1) (4)
